Chorismate Biosynthesis (PW410576)

Organism: Edwardsiella tarda ATCC 23685
Category: Metabolic
Propagated by homology from PW000816

Summary
Chorismate is an intermediate in tyrosine, phenylalanine and tryptophan synthesis and a precursor for folic acid, ubiquinone, enterochelin and menaquinone. Three enzymes catalyze the first step in chorismate biosynthesis. Synthesis may be reduced by feedback inhibition of tyrosine, phenylalanine and tryptophan to the enzymes. The biosynthesis of chorismate starts with D-Erythrose-4-phosphate getting transformed into 3-deoxy-D-arabino-heptulosonate-7-phosphate through a phospho-2-dehydro-3-deoxyheptonate aldolase. This is followed by a 3-dehydroquinate synthase converting the 3-deoxy-D-arabino-heptulosonate-7-phosphate into a 3-dehydroquinate which in turn is conveted to 3-dehydroshikimate through a 3-dehydroquinate dehydratase. At this point 3-dehydroshikimate can be turned into Shikimic acid through 2 different reactions involving Quinate/shikimate dehydrogenase and shikimate dehydrogenase 2. Shikimic acid is phosphorylated by Shikimate kinase 2 into shikimate 3-phosphate. Shikimate 3- phophate and a phosphoenolpyruvic acid are then joined through a 3-phosphoshikimate 1-carboxyvinyltransferase to produce a 5-enoylpyruvyl-shikimate 3-phosphate while releasing a phosphate. This in turn produces our final product Chorismate through a chorismate synthase.

Compounds and other labels in the diagram
3-Dehydroquinate; 3-dehydroshikimate; 3-deoxy-D-arabino-heptulosonate-7-phosphate; 5-enolpyruvyl-shikimate 3-phosphate; Chorismate; D-Erythrose 4-phosphate; NADP; NADPH; Phosphate; Phosphoenolpyruvic acid; Quinate; shikimate 3-phosphate; Shikimic acid